Folate Metabolism in Novosphingobium subterraneum DSM 12447
Subsystem of EMBL GEMs Novosphingobium subterraneum DSM 12447, a genome-scale metabolic model of Novosphingobium subterraneum DSM 12447. It holds 15 reactions and 14 genes.
The model file names no subsystems; reactions are grouped by the subsystem or pathway that their identifiers have in BiGG, VMH, KEGG or MetaCyc, so a group may be only a fragment of its pathway.

1. Glycolaldehyde dehydrogenase, EC 1.2.1.21
   Glycolaldehyde + H2O + NAD+ -> Glycolate + 2 H+ + NADH  (cytosol)
   Genes: WP_039335174.1 or WP_039336984.1 or WP_052241953.1

2. 2-amino-4-hydroxy-6-hydroxymethyldihydropteridine diphosphokinase
   ATP + 2 Amino 4 hydroxy 6 hydroxymethyl 7 8 dihydropteridine -> AMP + H+ + 2 Amino 4 hydroxy 6 hydroxymethyl 7 8 dihydropteridine diphosphate  (cytosol)
   Genes: WP_039336516.1

3. Dihydropteroate synthase, EC 2.5.1.15
   4-Aminobenzoate + 2 Amino 4 hydroxy 6 hydroxymethyl 7 8 dihydropteridine diphosphate -> Dihydropteroate + Diphosphate  (cytosol)
   Genes: WP_039332082.1 or WP_039336516.1

4. Methylenetetrahydrofolate dehydrogenase (NADP), EC 1.5.1.5
   5,10-Methylenetetrahydrofolate + NADP+ <-> 5,10-Methenyltetrahydrofolate + NADPH  (cytosol)
   Genes: WP_039332990.1 or WP_039334588.1

5. Methenyltetrahydrofolate cyclohydrolase, EC 3.5.4.9
   H2O + 5,10-Methenyltetrahydrofolate <-> 10-Formyltetrahydrofolate + H+  (cytosol)
   Genes: WP_039332990.1 or WP_039334588.1

6. Formyltetrahydrofolate deformylase, EC 3.5.1.10
   10-Formyltetrahydrofolate + H2O -> Formate + H+ + 5,6,7,8-Tetrahydrofolate  (cytosol)
   Genes: WP_039331634.1

7. Tetrahydrofolate aminomethyltransferase, EC 2.1.2.10
   H2O + 5,10-Methenyltetrahydrofolate -> 5-Formyltetrahydrofolate + H+  (cytosol)
   Genes: WP_039331262.1

8. Aminomethyltransferase, EC 2.1.2.10
   5-Formyltetrahydrofolate + H+ -> H2O + 5,10-Methenyltetrahydrofolate  (cytosol)
   Genes: WP_052242068.1

9. 5-Formyltetrahydrofolate, EC 2.1.2.5
   5-Formyltetrahydrofolate + L-Glutamate + H+ -> 5,6,7,8-Tetrahydrofolate + N-Formyl-L-glutamate  (cytosol)

10. Methylenetetrahydrofolate dehydrogenase  NAD, EC 1.5.1.15
   5,10-Methylenetetrahydrofolate + NAD+ -> 5,10-Methenyltetrahydrofolate + NADH  (cytosol)
   Genes: WP_039332891.1

11. 5,10-methylenetetrahydrofolate reductase (NADH), EC 1.5.1.20
   2 H+ + 5,10-Methylenetetrahydrofolate + NADH -> 5-Methyltetrahydrofolate + NAD+  (cytosol)
   Genes: WP_039335324.1

12. 5,10-methylenetetrahydrofolate reductase (NADH), EC 1.5.1.20
   H+ + 5,10-Methylenetetrahydrofolate + NADH -> 5-Methyltetrahydrofolate + NAD+  (cytosol)
   Genes: WP_039335324.1

13. 5 10 methylenetetrahydrofolatereductase  NADPH, EC 1.5.1.20
   2 H+ + 5,10-Methylenetetrahydrofolate + NADPH -> 5-Methyltetrahydrofolate + NADP+  (cytosol)
   Genes: WP_039331638.1

14. Dihydrofolate reductase
   7,8-Dihydrofolate + NADP+ <-> NADPH + Folate  (cytosol)

15. Folate reductase, EC 1.5.1.3
   NADPH + Folate -> 7,8-Dihydrofolate + NADP+  (cytosol)
   Genes: WP_082013472.1

Genes: WP_039332082.1, WP_039336516.1, WP_082013472.1, WP_052242068.1, WP_039331634.1, WP_039335174.1, WP_039336984.1, WP_052241953.1, WP_039332990.1, WP_039334588.1, WP_039332891.1, WP_039335324.1, WP_039331638.1, WP_039331262.1